MapMan bin: Carbohydrate metabolism > nucleotide sugar biosynthesis > UDP-D-glucuronic acid biosynthesis > myo-inositol oxidation pathway (MIOP) > D-glucuronic acid kinase
Species: Actinidia chinensis
Database: MapMan bin assignment (PLAZA 5.0)
Identifier: 3.13.3.2.2
Parent bin: Carbohydrate metabolism > nucleotide sugar biosynthesis > UDP-D-glucuronic acid biosynthesis > myo-inositol oxidation pathway (MIOP)

Genes assigned to this bin (1):
- Actinidia05982
